N-acetylmuramate degradation in Secundilactobacillus kimchicus JCM 15530

Class: Amino-sugar metabolism. Proteins placed by automatic annotation (unreviewed entries).

Member: N-acetylmuramic acid 6-phosphate etherase (EC 4.2.1.126). Genes: murQ (FC96_GL000458, A0A0R1HSX1)
  N-acetyl-D-muramate 6-phosphate + H2O = N-acetyl-D-glucosamine 6-phosphate + (R)-lactate [RHEA:26410]
